Sulfur relay system - Salinispora tropica
KEGG pathway stp04122
Organism: Salinispora tropica (Prokaryotes > Bacteria > Actinomycetota > Salinispora)
Derived from the reference map by orthology, which does not show that the pathway is active here.
Class: Genetic Information Processing > Folding, sorting and degradation

Ubiquitin and ubiquitin-like proteins (Ubls) are signalling messengers that control many cellular functions, such as cell proliferation, apoptosis, and DNA repair. It is suggested that Ub-protein modification evolved from prokaryotic sulfurtransfer systems. Molybdenum cofactor (Moco) and thiamin are sulfur-containing cofactors whose biosynthesis includes a key sulfur transfer step that uses unique sulfur carrier proteins, MoaD and ThiS. Ubiquitin, MoaD, and ThiS are all structurally related proteins whose C-termini are activated through adenylation by homologous E1-like enzymes. s2T biosynthesis may share similar chemistry with Moco and thiamin synthesis. In Saccharomyces cerevisiae, Urm1 and Uba4 function as part of a ubl protein conjugation system, though they have sequence homology to bacterial sulfur-transfer enzymes and the ability to function in sulfur transfer.

## Interactions and regulation (reference wiring, genes placed by orthology)
- Key: -> activation, -| inhibition, => induced expression, =| repressed expression, --- binding, -+- dissociation, ..> indirect effect, -/- lost interaction, ... state change.
- Strop_1213 [iscS]/Strop_3301 [iscS] -> Strop_0296 [TST]/Strop_1460 [TST]
- Strop_1213 [iscS]/Strop_3301 [iscS] -> Strop_3302 [tusA]
- Strop_1213 [iscS]/Strop_3301 [iscS] -> Strop_0383 [moeZR]

## Genes
- Strop_1214: tRNA (5-methylaminomethyl-2-thiouridylate)-methyltransferase [K00566; EC 2.8.1.13]
- Strop_0296: Rhodanese domain protein [K01011; EC 2.8.1.1, 2.8.1.2]
- Strop_1460: Rhodanese domain protein [K01011; EC 2.8.1.1, 2.8.1.2]
- Strop_4546: molybdopterin synthase subunit MoaE [K03635; EC 2.8.1.12]
- Strop_4536: GTP cyclohydrolase subunit MoaA [K03639; EC 4.1.99.22]
- Strop_3302: SirA family protein [K04085; EC 2.8.1.-]
- Strop_1213: aminotransferase, class V [K04487; EC 2.8.1.7]
- Strop_3301: aminotransferase, class V [K04487; EC 2.8.1.7]
- Strop_1100: Mov34/MPN/PAD-1 family protein [K21140; EC 3.13.1.6]
- Strop_0383: UBA/THIF-type NAD/FAD binding protein [K21147; EC 2.7.7.80, 2.7.7.-, 2.8.1.11, 2.8.1.-]
- Strop_1102: cysteine synthase [K21148; EC 2.5.1.113]
